Phosphatidylethanolamine biosynthesis in Lachancea thermotolerans CBS 6340

Class: Phospholipid metabolism. Proteins placed by automatic annotation (unreviewed entries).

Sub-pathway: phosphatidylethanolamine from CDP-diacylglycerol
Step 1 of 2: CDP-diacylglycerol--serine O-phosphatidyltransferase (EC 2.7.8.8). Genes: KLTH0G01936g (C5DLM8)
  a CDP-1,2-diacyl-sn-glycerol + L-serine = a 1,2-diacyl-sn-glycero-3-phospho-L-serine + CMP + H(+) [RHEA:16913]
Step 2 of 2: phosphatidylserine decarboxylase (EC 4.1.1.65). Genes: PSD2 (KLTH0B02442g, C5DCE7), PSD1 (KLTH0B06798g, C5DCY4)
  a 1,2-diacyl-sn-glycero-3-phospho-L-serine + H(+) = a 1,2-diacyl-sn-glycero-3-phosphoethanolamine + CO2 [RHEA:20828]

Not placed at a step:
Other members. Genes: KLTH0E08712g (C5DI07)
